AGORA2 Bacteroides caccae ERR2221357: Purine catabolism
Organism: Bacteroides caccae ERR2221357
9 reactions and 11 genes.

1. 5aizc decarboxylase, EC 4.1.1.21
   5-amino-1-(5-phospho-D-ribosyl)imidazole-4-carboxylate + H+ -> 5-amino-1-(5-phospho-D-ribosyl)imidazole + CO2  (cytosol)
   Genes: (unknown gene and ERR2221357.contigs.RAST.CDS.859) or ERR2221357.contigs.RAST.CDS.859

2. adenosine hydrolase, EC 3.2.2.8
   Adenosine + H2O -> Adenine + D-ribose  (cytosol)
   Genes: ERR2221357.contigs.RAST.CDS.2035 or ERR2221357.contigs.RAST.CDS.2036 or ERR2221357.contigs.RAST.CDS.2037

3. Purine-Nucleoside Phosphorylase (Deoxyadenosine), EC 2.4.2.1
   2-deoxyadenosine + phosphate <-> 2-Deoxy-D-ribose 1-phosphate + Adenine  (cytosol)
   Genes: ERR2221357.contigs.RAST.CDS.2865 or ERR2221357.contigs.RAST.CDS.1829

4. Purine-Nucleoside Phosphorylase (Deoxyguanosine), EC 2.4.2.1, 2.4.2.4
   Deoxyguanosine + phosphate <-> 2-Deoxy-D-ribose 1-phosphate + Guanine  (cytosol)
   Genes: ERR2221357.contigs.RAST.CDS.2865 or ERR2221357.contigs.RAST.CDS.1829

5. Purine-Nucleoside Phosphorylase (Deoxyinosine), EC 2.4.2.1, 2.4.2.4
   Deoxyinosine + phosphate <-> 2-Deoxy-D-ribose 1-phosphate + Hypoxanthine  (cytosol)
   Genes: ERR2221357.contigs.RAST.CDS.1829 or ERR2221357.contigs.RAST.CDS.2865

6. Purine-Nucleoside Phosphorylase (Inosine), EC 2.4.2.1, 2.4.2.15
   Inosine + phosphate <-> Hypoxanthine + alpha-D-Ribose 1-phosphate  (cytosol)
   Genes: ERR2221357.contigs.RAST.CDS.1829 or ERR2221357.contigs.RAST.CDS.2865

7. Purine-Nucleoside Phosphorylase (Guanosine), EC 2.4.2.1, 2.4.2.15
   Guanosine + phosphate <-> Guanine + alpha-D-Ribose 1-phosphate  (cytosol)
   Genes: ERR2221357.contigs.RAST.CDS.1829 or ERR2221357.contigs.RAST.CDS.2865

8. 5-Nucleotidase (IMP), EC 3.1.3.5, 3.1.3.99
   H2O + IMP -> Inosine + phosphate  (cytosol)
   Genes: ERR2221357.contigs.RAST.CDS.3708 or ERR2221357.contigs.RAST.CDS.880 or ERR2221357.contigs.RAST.CDS.879

9. Xanthine phosphoribosyltransferase, reversible, EC 2.4.2.22, 2.4.2.8
   Diphosphate + Xanthosine 5-phosphate <-> 5-Phospho-alpha-D-ribose 1-diphosphate + Xanthine  (cytosol)
   Genes: ERR2221357.contigs.RAST.CDS.3027 or ERR2221357.contigs.RAST.CDS.3738